Organism: Chara braunii
Source: MapMan bin assignment (PLAZA 5.0)

Genes assigned to this bin (1):
- CBR_g4891

MapMan bin: Vesicle trafficking > endocytic trafficking > Retromer-mediated protein recycling > BLOC-1 regulatory complex > component BLOS1
Identifier: 22.4.2.4.1
Parent bin: Vesicle trafficking > endocytic trafficking > Retromer-mediated protein recycling > BLOC-1 regulatory complex
